MapMan bin: Chromatin organisation > nucleosome remodeling > ISWI chromatin remodeling complexes > ISWI-CDD complex > component DDR
Species: Cenchrus purpureus
Database: MapMan bin assignment (PLAZA 5.0)
Identifier: 12.4.2.4.1
Parent bin: Chromatin organisation > nucleosome remodeling > ISWI chromatin remodeling complexes > ISWI-CDD complex

Genes assigned to this bin (10):
GWHGAORA047048, GWHGAORA059188, GWHGAORA033881, GWHGAORA050507, GWHGAORA020099, GWHGAORA040548, GWHGAORA009354, GWHGAORA016343, GWHGAORA047003, GWHGAORA020079
